MapMan bin: Amino acid metabolism > biosynthesis > glutamate family > glutamate-derived amino acids > proline > alternative pathway
Species: Physcomitrium patens
Database: MapMan bin assignment (PLAZA 5.0)
Identifier: 4.1.1.1.4.2
Parent bin: Amino acid metabolism > biosynthesis > glutamate family > glutamate-derived amino acids > proline
Child terms with annotated genes: Amino acid metabolism > biosynthesis > glutamate family > glutamate-derived amino acids > proline > alternative pathway > pyrroline-2-carboxylate reductase (1); Amino acid metabolism > biosynthesis > glutamate family > glutamate-derived amino acids > proline > alternative pathway > ornithine aminotransferase (1)

Amino acid metabolism > biosynthesis > glutamate family > glutamate-derived amino acids > proline > alternative pathway > pyrroline-2-carboxylate reductase (1):
Pp3s42_370

Amino acid metabolism > biosynthesis > glutamate family > glutamate-derived amino acids > proline > alternative pathway > ornithine aminotransferase (1):
- LOC112291221 (ornithine aminotransferase, mitochondrial)
